Organism: Pelusios castaneus. Proteins placed by automatic annotation (unreviewed entries).

Member: cholesterol 7alpha-monooxygenase (EC 1.14.14.23). Genes: ENSPCEG00000012150.1 (A0A8C8VKT4)
  cholesterol + reduced [NADPH--hemoprotein reductase] + O2 = 7alpha-hydroxycholesterol + oxidized [NADPH--hemoprotein reductase] + H2O + H(+) [RHEA:21812]

Pathway: bile acid biosynthesis (lipid metabolism) in Pelusios castaneus.
